EMBL GEMs Pseudomonas indica NBRC 103045: Nitrogen metabolism
Organism: Pseudomonas indica NBRC 103045
11 reactions and 13 genes.
The model file names no subsystems; reactions are grouped by the subsystem or pathway that their identifiers have in BiGG, VMH, KEGG or MetaCyc, so a group may be only a fragment of its pathway.

reaction | equation | compartment | EC | gene rule | PMID
ALLTN: Allantoinase | Allantoin + H2O → Allantoate + H+ | cytosol | 3.5.2.5 | WP_084338296.1 | -
CBMKr: Carbamate kinase | ATP + CO2 + Ammonium ⇌ ADP + Carbamoyl phosphate + 2 H+ | cytosol | 2.7.2.2 | WP_084335825.1 | -
GLYCL_2: GLYCL 2 | CO2 + 5,10-Methylenetetrahydrofolate + NADH + Ammonium → Glycine + NAD+ + 5,6,7,8-Tetrahydrofolate | cytosol | 2.1.2.10 | WP_084333103.1 or WP_084338279.1 | -
H2CO3D: Carboxylic acid dissociation | CO2 + H2O ⇌ Carbonic acid | cytosol | - | WP_084338973.1 or WP_084338975.1 | -
NO3R1bpp: Nitrate reductase (Ubiquinol-8) | Ubiquinol-8 [cytosol] + Nitrate [periplasm] → Ubiquinone-8 [cytosol] + H2O [periplasm] + Nitrite [periplasm] | several | - | WP_084336405.1 and WP_084336406.1 and WP_084336407.1 | -
NO3R2bpp: Nitrate reductase (Menaquinol-8) (periplasm) | Menaquinol 8 [cytosol] + Nitrate [periplasm] → Menaquinone 8 [cytosol] + H2O [periplasm] + Nitrite [periplasm] | several | 1.7.99.4 | WP_084336405.1 and WP_084336406.1 and WP_084336407.1 | -
NODOx: Nitric oxide dioxygenase | NADH + 2 Nitric oxide + 2 O2 → H+ + NAD+ + 2 Nitrate | cytosol | 1.14.12.17 | WP_084334549.1 | -
NAR_syn: Ferredoxin-nitrate reductase | 2 H+ + Nitrate + 2 Reduced ferredoxin → H2O + Nitrite + 2 Oxidized ferredoxin | cytosol | 1.7.7.2 | WP_084333707.1 | -
NODOy: Nitric oxide dioxygenase | NADPH + 2 Nitric oxide + 2 O2 → H+ + NADP+ + 2 Nitrate | cytosol | 1.14.12.17 | WP_084334549.1 | -
NORZpp: Nitric Oxide reductase (cytochrome b) periplasmic | Menaquinol 8 [cytosol] + 2 Nitric oxide [periplasm] → Menaquinone 8 [cytosol] + H2O [periplasm] + Nitrous oxide [periplasm] | several | - | WP_084334146.1 | -
UGLYCH: Ureidoglycolate hydrolase | 2 H+ + H2O + (-)-Ureidoglycolate → CO2 + Glyoxylate + 2 Ammonium | cytosol | 3.5.3.19 | WP_084338302.1 | -

Genes: WP_084338296.1, WP_084335825.1, WP_084333103.1, WP_084338279.1, WP_084338973.1, WP_084338975.1, WP_084333707.1, WP_084336405.1, WP_084336406.1, WP_084336407.1, WP_084334549.1, WP_084334146.1, WP_084338302.1